Organism: Cedecea neteri SSMD04, genome GCF_000757825.1 (Gammaproteobacteria); 9 of 9 orthologous groups of one pathway present.

- LpxA, Acyl-[acyl carrier protein]--UDP-N-acetylglucosamine O-acyltransferase (COG1043; EC 2.3.1.129): JT31_RS08175 (WP_038475429.1, 262 aa)
- LpxC, UDP-3-O-acyl-N-acetylglucosamine deacetylase (COG0774; EC 3.5.1.108): JT31_RS08535 (WP_038475568.1, 305 aa)
- LpxD, UDP-3-O-[3-hydroxymyristoyl] glucosamine N-acyltransferase (COG1044; EC 2.3.1.191): JT31_RS08185 (WP_038475431.1, 341 aa)
- LpxB, Lipid A disaccharide synthetase (COG0763; EC 2.4.1.182): JT31_RS08170 (WP_038475426.1, 382 aa)
- LpxK, Tetraacyldisaccharide-1-P 4'-kinase (Lipid A 4'-kinase) (COG1663; EC 2.7.1.130): JT31_RS04990 (WP_038474029.1, 327 aa)
- KdsA, 3-deoxy-D-manno-octulosonic acid (KDO) 8-phosphate synthase (COG2877; EC 2.5.1.55): JT31_RS22350 (WP_038482402.1, 284 aa)
- KdsB, CMP-2-keto-3-deoxyoctulosonic acid synthetase (COG1212; EC 2.7.7.38): JT31_RS04975 (WP_038474021.1, 248 aa)
- KdtA, 3-deoxy-D-manno-octulosonic-acid transferase (COG1519; EC 2.4.99.12;EC 2.4.99.13): JT31_RS11925 (WP_038477160.1, 425 aa)
- LpxP, Palmitoleoyl-ACP: Kdo2-lipid-IV acyltransferase (COG1560; EC 2.3.1.242): JT31_RS04355 (WP_038473747.1, 307 aa), JT31_RS07580 (WP_038475192.1, 308 aa), JT31_RS21180 (WP_038481834.1, 326 aa)

Pathway or system: Lipid A biosynthesis.
